EMBL GEMs Ideonella sakaiensis 201 F6: Oxidative Phosphorylation
Organism: Ideonella sakaiensis 201 F6
30 reactions and 44 genes.
The model file names no subsystems; reactions are grouped by the subsystem or pathway that their identifiers have in BiGG, VMH, KEGG or MetaCyc, so a group may be only a fragment of its pathway.

reaction | equation | compartment | EC | gene rule | PMID
Cytochrome oxidase bd (ubiquinol-8: 2 protons) | 2 H+ [cytosol] + 0.5 O2 [cytosol] + Ubiquinol-8 [cytosol] => H2O [cytosol] + Ubiquinone-8 [cytosol] + 2 H+ [extracellular space] | several | - | WP_054020736.1 and WP_054020737.1 | -
Cytochrome oxidase bd (ubiquinol-8: 2 protons) (periplasm) | 2 H+ [cytosol] + 0.5 O2 [cytosol] + Ubiquinol-8 [cytosol] => H2O [cytosol] + Ubiquinone-8 [cytosol] + 2 H+ [periplasm] | several | - | WP_054020736.1 and WP_054020737.1 | -
Cytochrome oxidase bo3 (ubiquinol-8: 2.5 protons) | 2.5 H+ [cytosol] + 0.5 O2 [cytosol] + Ubiquinol-8 [cytosol] => H2O [cytosol] + Ubiquinone-8 [cytosol] + 2.5 H+ [extracellular space] | several | - | WP_054019512.1 and WP_054019513.1 and WP_082368118.1 and WP_082368119.1 | -
Cytochrome oxidase bo3 (ubiquinol-8: 4 protons) (periplasm) | 4 H+ [cytosol] + 0.5 O2 [cytosol] + Ubiquinol-8 [cytosol] => H2O [cytosol] + Ubiquinone-8 [cytosol] + 4 H+ [periplasm] | several | - | WP_054019512.1 and WP_054019513.1 and WP_082368118.1 and WP_082368119.1 | -
Formate dehydrogenase (quinone-8: 2 protons) | Formate [cytosol] + 3 H+ [cytosol] + Ubiquinone-8 [cytosol] => CO2 [cytosol] + Ubiquinol-8 [cytosol] + 2 H+ [extracellular space] | several | 1.2.2.1 | WP_082367947.1 | -
Glycerol-3-phosphate dehydrogenase (ubiquinone-8) | Glycerol 3-phosphate + Ubiquinone-8 => Dihydroxyacetone phosphate + Ubiquinol-8 | cytosol | - | WP_054020539.1 | -
Glucose dehydrogenase (ubiquinone-8 as acceptor) (periplasm) | Ubiquinone-8 [cytosol] + D-Glucose [periplasm] + H2O [periplasm] => Ubiquinol-8 [cytosol] + D-Gluconate [periplasm] + H+ [periplasm] | several | - | WP_082368411.1 | -
Hydrogenase (ubiquinone-8: 2 protons) | 2 H+ [cytosol] + H2 [cytosol] + Ubiquinone-8 [cytosol] => Ubiquinol-8 [cytosol] + 2 H+ [extracellular space] | several | - | WP_054022662.1 and WP_054022663.1 and WP_054022664.1 | -
Hydrogenase (ubiquinone-8: 2 protons) (periplasm) | 2 H+ [cytosol] + H2 [cytosol] + Ubiquinone-8 [cytosol] => Ubiquinol-8 [cytosol] + 2 H+ [periplasm] | several | - | WP_054022662.1 and WP_054022663.1 and WP_054022664.1 | -
L-Lactate dehydrogenase (ubiquinone) | L-Lactate + Ubiquinone-8 => Pyruvate + Ubiquinol-8 | cytosol | 1.1.2.3 | WP_054017914.1 or WP_054020310.1 | -
NADH dehydrogenase (ubiquinone-8 ) | H+ + NADH + Ubiquinone-8 => NAD+ + Ubiquinol-8 | cytosol | - | WP_054021855.1 | -
NADPH Quinone Reductase (Ubiquinone-8) | H+ + NADPH + Ubiquinone-8 => NADP+ + Ubiquinol-8 | cytosol | - | WP_054017805.1 or WP_054019976.1 | -
NAD transhydrogenase | NAD+ + NADPH => NADH + NADP+ | cytosol | 1.6.1.3 | (WP_054020686.1 and WP_054020687.1) or (WP_054020686.1 and WP_054020688.1) | -
Nitrite Reductase (NADH) | 5 H+ + 3 NADH + Nitrite => 2 H2O + 3 NAD+ + Ammonium | cytosol | 1.7.1.4 | WP_054020749.1 and WP_054020750.1 | -
QRr | H+ + NADPH + Ubiquinone => NADP+ + Ubiquinol | cytosol | - | WP_054019650.1 | -
Succinate dehydrogenase (irreversible) | Ubiquinone-8 + Succinate => Fumarate + Ubiquinol-8 | cytosol | - | WP_054020574.1 and WP_054020575.1 and WP_054020576.1 and WP_054020577.1 | -
NAD(P) transhydrogenase | NADH [cytosol] + NADP+ [cytosol] + 2 H+ [extracellular space] => 2 H+ [cytosol] + NAD+ [cytosol] + NADPH [cytosol] | several | 1.6.1.1 | WP_054020686.1 and WP_054020688.1 | -
NAD(P) transhydrogenase (periplasm) | NADH [cytosol] + NADP+ [cytosol] + 2 H+ [periplasm] => 2 H+ [cytosol] + NAD+ [cytosol] + NADPH [cytosol] | several | 1.6.1.1 | (WP_054020686.1 and WP_054020687.1) or (WP_054020686.1 and WP_054020688.1) | -
Thioredoxin reductase (NADPH) | H+ + NADPH + Oxidized thioredoxin => NADP+ + Reduced thioredoxin | cytosol | 1.8.1.9 | WP_054017791.1 or WP_054018603.1 or WP_054018832.1 or WP_054021902.1 or WP_082367836.1 or WP_082368162.1 or WP_082368543.1 or (WP_054017791.1 and WP_054018748.1) or (WP_054017791.1 and WP_054021674.1) | -
CYO1b | 0.5 O2 + 2 Ferrocytochrome c C42H53FeN8O6S2 => H2O + 2 Ferricytochrome c | cytosol | - | WP_054020329.1 and WP_054020331.1 and WP_054020332.1 and WP_082368282.1 | -
CYO1 KT | 2 H+ [cytosol] + Ubiquinol-8 [cytosol] + 2 Ferricytochrome c [cytosol] => Ubiquinone-8 [cytosol] + 2 H+ [periplasm] + 2 Ferrocytochrome c C42H53FeN8O6S2 [cytosol] | several | - | WP_054019349.1 and WP_054019350.1 and WP_054019351.1 | -
Cytochrome oxidase bd (menaquinol-8: 2 protons) (periplasm) | 2 H+ [cytosol] + Menaquinol 8 [cytosol] + 0.5 O2 [cytosol] => H2O [cytosol] + Menaquinone 8 [cytosol] + 2 H+ [periplasm] | several | - | WP_054020736.1 and WP_054020737.1 | -
Hydrogenase (menaquinone8: 2 protons) (periplasm) | 2 H+ [cytosol] + H2 [cytosol] + Menaquinone 8 [cytosol] => Menaquinol 8 [cytosol] + 2 H+ [periplasm] | several | - | WP_054022662.1 and WP_054022663.1 and WP_054022664.1 | -
L-Lactate dehydrogenase (menaquinone) | L-Lactate + Menaquinone 8 => Menaquinol 8 + Pyruvate | cytosol | 1.1.2.3 | WP_054017914.1 or WP_054020310.1 | -
NADH dehydrogenase (menaquinone-8 & 0 protons) | H+ + Menaquinone 8 + NADH => Menaquinol 8 + NAD+ | cytosol | - | WP_054021125.1 or WP_054021855.1 | -
NADPH Quinone Reductase (Menaquinone-8) | H+ + Menaquinone 8 + NADPH => Menaquinol 8 + NADP+ | cytosol | - | WP_054021125.1 | -
Dimethyl sulfoxide reductase (Demethylmenaquinol 8) | 2-Demethylmenaquinol 8 [cytosol] + Dimethyl sulfoxide [extracellular space] => 2-Demethylmenaquinone 8 [cytosol] + Dimethyl sulfide [extracellular space] + H2O [extracellular space] | several | - | - | -
Hydrogenase (Demethylmenaquinone-8: 2 protons) | 2-Demethylmenaquinone 8 [cytosol] + 2 H+ [cytosol] + H2 [cytosol] => 2-Demethylmenaquinol 8 [cytosol] + 2 H+ [extracellular space] | several | 1.18.99.1 | WP_054022662.1 and WP_054022663.1 and WP_054022664.1 | -
Hydrogenase (Demethylmenaquinone-8: 2 protons) (periplasm) | 2-Demethylmenaquinone 8 [cytosol] + 2 H+ [cytosol] + H2 [cytosol] => 2-Demethylmenaquinol 8 [cytosol] + 2 H+ [periplasm] | several | 1.18.99.1 | WP_054022662.1 and WP_054022663.1 and WP_054022664.1 | -
NADH dehydrogenase (demethylmenaquinone-8 & 0 protons) | 2-Demethylmenaquinone 8 + H+ + NADH => 2-Demethylmenaquinol 8 + NAD+ | cytosol | - | WP_054021855.1 | -